A KEGG organism pathway
Organism: Paraclostridium bifermentans (Prokaryotes > Bacteria > Clostridia > Paraclostridium)
Genes are placed on KEGG's reference pathway by orthology. The organism may not use every step.
Only part of this genome's gene assignments is listed here.

## Reactions
  1-Hydroxymethylnaphthalene => 1-Naphthaldehyde. 1-Hydroxymethylnaphthalene + NAD+ <=> 1-Naphthaldehyde + NADH + H+ (R06917, EC 1.1.1.1). Catalysed by acetaldehyde dehydrogenase / alcohol dehydrogenase: adhE (KXZ80_02450), adhE (KXZ80_14270); alcohol dehydrogenase: yiaY (KXZ80_08890).
  (2-Naphthyl)methanol => 2-Naphthaldehyde. (2-Naphthyl)methanol + NAD+ <=> 2-Naphthaldehyde + NADH + H+ (R06927, EC 1.1.1.1). Catalysed by acetaldehyde dehydrogenase / alcohol dehydrogenase: adhE; alcohol dehydrogenase: yiaY.

The pathway described above: Naphthalene degradation - Paraclostridium bifermentans
KEGG pathway pbif00626
Class: Metabolism > Xenobiotics biodegradation and metabolism
